Protein lipoylation via endogenous pathway in Gillisia hiemivivida

Class: Protein modification. Proteins placed by automatic annotation (unreviewed entries).

Sub-pathway: protein N(6)-(lipoyl)lysine from octanoyl-[acyl-carrier-protein]
Step 1 of 2: lipoyl(octanoyl) transferase (EC 2.3.1.181). Genes: lipB (ES724_12085, A0A5C6ZSG6)
  octanoyl-[ACP] + L-lysyl-[protein] = N(6)-octanoyl-L-lysyl-[protein] + holo-[ACP] + H(+) [RHEA:17665]
Step 2 of 2: lipoyl synthase (EC 2.8.1.8). Genes: lipA (ES724_10250, A0A5C6ZRT7)
  [[Fe-S] cluster scaffold protein carrying a second [4Fe-4S](2+) cluster] + N(6)-octanoyl-L-lysyl-[protein] + 2 oxidized [2Fe-2S]-[ferredoxin] + 2 S-adenosyl-L-methionine + 4 H(+) = [[Fe-S] cluster scaffold protein] + N(6)-[(R)-dihydrolipoyl]-L-lysyl-[protein] + 4 Fe(3+) + 2 hydrogen sulfide + 2 5'-deoxyadenosine + 2 L-methionine + 2 reduced [2Fe-2S]-[ferredoxin] [RHEA:16585]
